A KEGG organism pathway
Organism: Calothrix sp. NIES-2098 (Prokaryotes > Bacteria > Cyanobacteriota > Calothrix)
Projected from a reference pathway through KEGG orthologs, so not all of it need apply to this organism.

## Reaction sequence 1 (genes listed for only part of it)
(1) Palmitoyl-CoA => trans-Hexadec-2-enoyl-CoA. Palmitoyl-CoA + FAD <=> trans-Hexadec-2-enoyl-CoA + FADH2 (R01279, EC 1.3.99.-). Catalysed by acyl-CoA dehydrogenase: NIES2098_50810.
(2) trans-Hexadec-2-enoyl-CoA <=> (S)-3-Hydroxyhexadecanoyl-CoA. Reaction R04738. No gene is listed for this step.
(3) (S)-3-Hydroxyhexadecanoyl-CoA <=> 3-Oxopalmitoyl-CoA. (S)-3-Hydroxyhexadecanoyl-CoA + NAD+ <=> 3-Oxopalmitoyl-CoA + NADH + H+ (R04737, EC 1.1.1.35). Catalysed by 3-hydroxyacyl-CoA dehydrogenase: NIES2098_50790.
(4) 3-Oxopalmitoyl-CoA <=> Tetradecanoyl-CoA + Acetyl-CoA. Tetradecanoyl-CoA + Acetyl-CoA <=> CoA + 3-Oxopalmitoyl-CoA (R03991, EC 2.3.1.16). Catalysed by acetyl-CoA acyltransferase: NIES2098_50800.
(5) Tetradecanoyl-CoA => trans-Tetradec-2-enoyl-CoA. Tetradecanoyl-CoA + FAD <=> trans-Tetradec-2-enoyl-CoA + FADH2 (R03990, EC 1.3.99.-). Catalysed by acyl-CoA dehydrogenase: NIES2098_50810.
(6) trans-Tetradec-2-enoyl-CoA <=> (S)-3-Hydroxytetradecanoyl-CoA. Reaction R04740. No gene is listed for this step.
(7) (S)-3-Hydroxytetradecanoyl-CoA <=> 3-Oxotetradecanoyl-CoA. (S)-3-Hydroxytetradecanoyl-CoA + NAD+ <=> 3-Oxotetradecanoyl-CoA + NADH (R04739, EC 1.1.1.35). Catalysed by 3-hydroxyacyl-CoA dehydrogenase: NIES2098_50790.
(8) 3-Oxotetradecanoyl-CoA <=> Lauroyl-CoA + Acetyl-CoA. Lauroyl-CoA + Acetyl-CoA <=> CoA + 3-Oxotetradecanoyl-CoA (R03858, EC 2.3.1.16). Catalysed by acetyl-CoA acyltransferase: NIES2098_50800.
(9) Lauroyl-CoA => 2-trans-Dodecenoyl-CoA. Lauroyl-CoA + FAD <=> 2-trans-Dodecenoyl-CoA + FADH2 (R03857, EC 1.3.99.-). Catalysed by acyl-CoA dehydrogenase: NIES2098_50810.
(10) 2-trans-Dodecenoyl-CoA <=> (S)-3-Hydroxydodecanoyl-CoA. Reaction R04170. No gene is listed for this step.
(11) (S)-3-Hydroxydodecanoyl-CoA <=> 3-Oxododecanoyl-CoA. (S)-3-Hydroxydodecanoyl-CoA + NAD+ <=> 3-Oxododecanoyl-CoA + NADH + H+ (R04741, EC 1.1.1.35). Catalysed by 3-hydroxyacyl-CoA dehydrogenase: NIES2098_50790.
(12) 3-Oxododecanoyl-CoA <=> Decanoyl-CoA + Acetyl-CoA. Decanoyl-CoA + Acetyl-CoA <=> CoA + 3-Oxododecanoyl-CoA (R04742, EC 2.3.1.16). Catalysed by acetyl-CoA acyltransferase: NIES2098_50800.
(13) Decanoyl-CoA => trans-Dec-2-enoyl-CoA. Decanoyl-CoA + FAD <=> trans-Dec-2-enoyl-CoA + FADH2 (R04754, EC 1.3.99.-). Catalysed by acyl-CoA dehydrogenase: NIES2098_50810.
(14) trans-Dec-2-enoyl-CoA <=> (S)-Hydroxydecanoyl-CoA. Reaction R04744. No gene is listed for this step.
(15) (S)-Hydroxydecanoyl-CoA <=> 3-Oxodecanoyl-CoA. (S)-Hydroxydecanoyl-CoA + NAD+ <=> 3-Oxodecanoyl-CoA + NADH + H+ (R04743, EC 1.1.1.35). Catalysed by 3-hydroxyacyl-CoA dehydrogenase: NIES2098_50790.
(16) 3-Oxodecanoyl-CoA <=> Octanoyl-CoA + Acetyl-CoA. Octanoyl-CoA + Acetyl-CoA <=> CoA + 3-Oxodecanoyl-CoA (R03778, EC 2.3.1.16). Catalysed by acetyl-CoA acyltransferase: NIES2098_50800.
(17) Octanoyl-CoA => trans-Oct-2-enoyl-CoA. Octanoyl-CoA + FAD <=> trans-Oct-2-enoyl-CoA + FADH2 (R03777, EC 1.3.99.-). Catalysed by acyl-CoA dehydrogenase: NIES2098_50810.
(18) trans-Oct-2-enoyl-CoA <=> (S)-3-Hydroxyoctanoyl-CoA. Reaction R04746. No gene is listed for this step.
(19) (S)-3-Hydroxyoctanoyl-CoA <=> 3-Oxooctanoyl-CoA. (S)-3-Hydroxyoctanoyl-CoA + NAD+ <=> 3-Oxooctanoyl-CoA + NADH + H+ (R04745, EC 1.1.1.35). Catalysed by 3-hydroxyacyl-CoA dehydrogenase: NIES2098_50790.
(20) 3-Oxooctanoyl-CoA <=> Hexanoyl-CoA + Acetyl-CoA. Hexanoyl-CoA + Acetyl-CoA <=> CoA + 3-Oxooctanoyl-CoA (R04747, EC 2.3.1.16). Catalysed by acetyl-CoA acyltransferase: NIES2098_50800.
(21) Hexanoyl-CoA => trans-Hex-2-enoyl-CoA. Hexanoyl-CoA + FAD <=> trans-Hex-2-enoyl-CoA + FADH2 (R04751, EC 1.3.99.-). Catalysed by acyl-CoA dehydrogenase: NIES2098_50810.
(22) trans-Hex-2-enoyl-CoA <=> (S)-Hydroxyhexanoyl-CoA. Reaction R04749. No gene is listed for this step.
(23) (S)-Hydroxyhexanoyl-CoA <=> 3-Oxohexanoyl-CoA. (S)-Hydroxyhexanoyl-CoA + NAD+ <=> 3-Oxohexanoyl-CoA + NADH + H+ (R04748, EC 1.1.1.35). Catalysed by 3-hydroxyacyl-CoA dehydrogenase: NIES2098_50790.
(24) 3-Oxohexanoyl-CoA <=> Butanoyl-CoA + Acetyl-CoA. Acetyl-CoA + Butanoyl-CoA <=> CoA + 3-Oxohexanoyl-CoA (R01177, EC 2.3.1.16, 2.3.1.9). Catalysed by acetyl-CoA C-acetyltransferase: NIES2098_16240; acetyl-CoA acyltransferase: NIES2098_50800.
(25) Butanoyl-CoA => Crotonoyl-CoA. Butanoyl-CoA + FAD <=> FADH2 + Crotonoyl-CoA (R01175, EC 1.3.99.-). Catalysed by acyl-CoA dehydrogenase: NIES2098_50810.
(26) Crotonoyl-CoA <=> (S)-3-Hydroxybutanoyl-CoA. Reaction R03026. No gene is listed for this step.
(27) (S)-3-Hydroxybutanoyl-CoA <=> Acetoacetyl-CoA. (S)-3-Hydroxybutanoyl-CoA + NAD+ <=> Acetoacetyl-CoA + NADH + H+ (R01975, EC 1.1.1.35). Catalysed by 3-hydroxyacyl-CoA dehydrogenase: NIES2098_50790.
(28) Acetoacetyl-CoA <=> Acetyl-CoA. 2 Acetyl-CoA <=> CoA + Acetoacetyl-CoA (R00238, EC 2.3.1.16, 2.3.1.9). Catalysed by acetyl-CoA C-acetyltransferase: NIES2098_16240; acetyl-CoA acyltransferase: NIES2098_50800.

## Further reactions
* Hexadecanoic acid <=> Palmitoyl-CoA. ATP + Hexadecanoic acid + CoA <=> AMP + Palmitoyl-CoA + Diphosphate (R01280, EC 6.2.1.3). Catalysed by long-chain-fatty-acid---CoA ligase: NIES2098_52160.
* Primary alcohol <=> Aldehyde. Primary alcohol + NAD+ <=> Aldehyde + NADH + H+ (R00623, EC 1.1.1.1). Catalysed by S-(hydroxymethyl)glutathione dehydrogenase / alcohol dehydrogenase: NIES2098_17270; alcohol dehydrogenase, propanol-preferring: NIES2098_19480.
* Aldehyde <=> Fatty acid. Aldehyde + NAD+ + H2O <=> Fatty acid + NADH + H+ (R00631, EC 1.2.1.3). Catalysed by aldehyde dehydrogenase (NAD+): NIES2098_40210, NIES2098_58610.

The pathway described above: Fatty acid degradation - Calothrix sp. NIES-2098
KEGG pathway caln00071
Class: Metabolism > Lipid metabolism

## Modules complete in this genome
* beta-Oxidation, acyl-CoA synthesis (M00086)
